# Photosynthesis > photophosphorylation > photosystem II > PS-II complex > oxygen-evolving center (OEC) extrinsic components > component OEC16/PsbQ

Organism: Capsicum annuum
Source: MapMan bin assignment (PLAZA 5.0)

Genes assigned to this bin (1):
- CAN.G424.102

Identifier: 1.1.1.2.2.3
Parent bin: Photosynthesis > photophosphorylation > photosystem II > PS-II complex > oxygen-evolving center (OEC) extrinsic components
